Organism: Homo sapiens

Components:
MAP3K7 (Mitogen-activated protein kinase kinase kinase 7, UniProt O43318)
NR3C2 (Mineralocorticoid receptor, UniProt P08235)
ZBTB25 (Zinc finger and BTB domain-containing protein 25, UniProt P24278)
TAB1 (TGF-beta-activated kinase 1 and MAP3K7-binding protein 1, UniProt Q15750)
CARNMT1 (Protein-L-histidine N-pros-methyltransferase CARNMT1, UniProt Q8N4J0)
TAB3 (TGF-beta-activated kinase 1 and MAP3K7-binding protein 3, UniProt Q8N5C8)
DCANP1 (Dendritic cell nuclear protein 1, UniProt Q8TF63)
LENG9 (Leukocyte receptor cluster member 9, UniProt Q96B70)
TAB2 (TGF-beta-activated kinase 1 and MAP3K7-binding protein 2, UniProt Q9NYJ8)

hu.MAP: huMAP3_11701.1
Evidence: machine learning method evidence used in automatic assertion (ECO:0008004)

Complex: Predicted complex CARNMT1-DCANP1-LENG9-MAP3K7 and others
Complex Portal accession: CPX-15029